Miscellaneous in Caenorhabditis elegans
Subsystem of iCEL1273 (Mouse-GEM), a genome-scale metabolic model of Caenorhabditis elegans. It holds 29 reactions and 27 genes.

reaction | equation | compartment | EC | gene rule | PMID
RC02364: NADPH2:quinone oxidoreductase | H+ + NADPH + Ubiquinone => NADP+ + Ubiquinol | cytosol | - | F39B2.3 | -
RC00004: diphosphate phosphohydrolase | H2O + Diphosphate => H+ + 2 Phosphate | cytosol | - | lhpp-1 | -
RM00004: diphosphate phosphohydrolase | H2O + Diphosphate => H+ + 2 Phosphate | mitochondria | - | pyp-1 | -
RMC0027: artificial quinone conversion (q8 to q pool) | Ubiquinone-8 => Ubiquinone | mitochondria | - | NA | -
RMC0028: artificial quinone conversion (q9 to q pool) | Ubiquinone-9 => Ubiquinone | mitochondria | - | NA | -
RC00100: NADH:ferricytochrome-b5 oxidoreductase | H+ + NADH + 2 Ferricytochrome b5 <=> NAD+ + 2 Ferrocytochrome b5 | cytosol | - | T05H4.4 or hpo-19 | -
RC08539: NADPH:ferricytochrome-b5 oxidoreductase | H+ + NADPH + 2 Ferricytochrome b5 <=> NADP+ + 2 Ferrocytochrome b5 | cytosol | - | emb-8 | -
RC02463: 2-alkenal reductase | H+ + NADPH + Hexadecenal => NADP+ + Hexadecanal | cytosol | - | unknown gene | -
RC05861: D-alanine:oxygen oxidoreductase (deaminating) | H2O + O2 + D-Alanine => Pyruvate + Hydrogen peroxide + Ammonium | cytosol | - | daao-1 | -
RC07172: NADPH:oxygen oxidoreductase | H+ + NADPH + O2 => NADP+ + Hydrogen peroxide | cytosol | - | bli-3 | -
RC07171: NADH:oxygen oxidoreductase | H+ + NADH + O2 => NAD+ + Hydrogen peroxide | cytosol | - | bli-3 | -
RM01931: thiosulfate:cyanide sulfurtranserase | Hydrogen cyanide + Thiosulfate <=> H+ + Sulfite + Thiocyanate | mitochondria | - | mpst-1 or mpst-2 or mpst-3 or mpst-4 or mpst-5 or mpst-6 or mpst-7 | -
RC00188: Adenosine 3,5-bisphosphate 3-phosphohydrolase | H2O + Adenosine 3',5'-bisphosphate => AMP + Phosphate | cytosol | - | bpnt-1 or gpap-1 | -
RC00138: inorganic triphosphatase | H2O + Inorganic triphosphate => H+ + Phosphate + Diphosphate | cytosol | - | unknown gene | -
RM00138: inorganic triphosphatase (mitochondrial) | H2O + Inorganic triphosphate => H+ + Phosphate + Diphosphate | mitochondria | - | unknown gene | -
RC01931: thiosulfate:cyanide sulfurtranserase | Hydrogen cyanide + Thiosulfate <=> H+ + Sulfite + Thiocyanate | cytosol | - | mpst-1 or mpst-2 or mpst-3 or mpst-4 or mpst-5 or mpst-6 or mpst-7 | -
RC03106: 3-mercaptopyruvate:cyanide sulfurtransferase | Mercaptopyruvate + Hydrogen cyanide => H+ + Pyruvate + Thiocyanate | cytosol | - | mpst-1 or mpst-2 or mpst-3 or mpst-4 or mpst-5 or mpst-6 or mpst-7 | -
RC03618: Trihexosylceramide galactohydrolase | H2O + trihexosyl ceramide <=> D-Galactose + galactosyl glucosyl ceramide | cytosol | - | gana-1 | -
RC04184: Trihexosylceramide N-acetylhexosaminohydrolase | trihexosyl ceramide + N-Acetyl-D-galactosamine <=> H2O + globoside | cytosol | - | hex-1 or hex-2 or hex-3 or hex-4 or hex-5 | -
RC04183: alpha-N-Acetyl-D-galactosaminide N-acetylgalactosaminohydrolase | globoside + N-Acetyl-D-galactosamine <=> H2O + Forssman hapten | cytosol | - | gana-1 | -
DMN1005: Forssman hapten demand | Forssman hapten => | cytosol | - | NA | -
DMN0033: oxidation of quinone | Ubiquinol => Ubiquinone | cytosol | - | NA | - Closed in the default model.
DMN0038: vitamin C demand | L-Ascorbate => | cytosol | - | NA | -
DMN0048: dihydrobiopterin demand | 6,7-Dihydrobiopterin => | cytosol | - | NA | -
DMN0058: tmao and urea demand for osmotic balancing | 2 Urea + Trimethylamine N-oxide => | cytosol | - | NA | -
DMN0080: cyclopropane fatty acid demand | cis-3,4-methylenedecanoyl coa => CoA | mitochondria | - | NA | -
DMN1001: Diiodotyrosine demand | 3,5-Diiodo-L-tyrosine => | cytosol | - | NA | -
RMC0155: electron transfer flavoprotein | FADH2 + Electron transfer flavoprotein oxidized => FAD + Electron transfer flavoprotein reduced | mitochondria | - | NA | -
RM04433: Electron-transferring-flavoprotein:ubiquinone oxidoreductase | Ubiquinone + Electron transfer flavoprotein reduced => Ubiquinol + Electron transfer flavoprotein oxidized | mitochondria | - | let-721 and (etfa-1 and etfb-1) | -

Genes: F39B2.3, lhpp-1, pyp-1, NA, T05H4.4, hpo-19, daao-1, bli-3, mpst-1, mpst-2, mpst-3, mpst-4, mpst-5, mpst-6, mpst-7, bpnt-1, gpap-1, let-721, etfa-1, etfb-1, emb-8, gana-1, hex-1, hex-2, hex-3, hex-4, hex-5